Organism: Homo sapiens

Predicted complexes listed under this subunit:
- [this subunit], ZNF268, MOSPD1, EDAR [hu.MAP3]

Subunit: KIT